A KEGG organism pathway
Organism: Anoxybacillus flavithermus (Prokaryotes > Bacteria > Bacilli > Anoxybacillus)
Projected from a reference pathway through KEGG orthologs, so not all of it need apply to this organism.

## Reaction sequence 1
1) Sulfate <=> Adenylyl sulfate. ATP + Sulfate <=> Diphosphate + Adenylyl sulfate (R00529, EC 2.7.7.4). Catalysed by sulfate adenylyltransferase: Aflv_0314.
2) Adenylyl sulfate => 3'-Phosphoadenylyl sulfate. ATP + Adenylyl sulfate <=> ADP + 3'-Phosphoadenylyl sulfate (R00509, EC 2.7.1.25). Catalysed by adenylylsulfate kinase: Aflv_0313.
3) 3'-Phosphoadenylyl sulfate => Sulfite. Thioredoxin + 3'-Phosphoadenylyl sulfate <=> Thioredoxin disulfide + Sulfite + Adenosine 3',5'-bisphosphate (R02021, EC 1.8.4.8). Catalysed by phosphoadenosine phosphosulfate reductase: cysH (Aflv_0316).
4) Sulfite <=> Hydrogen sulfide. Hydrogen sulfide + 3 NADP+ + 3 H2O <=> Sulfite + 3 NADPH + 3 H+ (R00858, EC 1.8.1.2). Catalysed by sulfite reductase (NADPH) flavoprotein alpha-component: Aflv_1597; sulfite reductase (NADPH) hemoprotein beta-component: Aflv_1596.

## Reaction sequence 2
1) L-Serine => O-Acetyl-L-serine. L-Serine + Acetyl-CoA <=> O-Acetyl-L-serine + CoA (R00586, EC 2.3.1.30). Catalysed by serine O-acetyltransferase: cysE (Aflv_0083).
2) O-Acetyl-L-serine + Hydrogen sulfide => L-Cysteine. O-Acetyl-L-serine + Hydrogen sulfide <=> L-Cysteine + Acetate (R00897, EC 2.5.1.47). Catalysed by cysteine synthase: cysK (Aflv_0065), Aflv_1539.

## Further reactions
3'-Phosphoadenylyl sulfate => Adenylyl sulfate. 3'-Phosphoadenylyl sulfate + H2O <=> Adenylyl sulfate + Orthophosphate (R00508, EC 3.1.3.7). Catalysed by bifunctional oligoribonuclease and PAP phosphatase NrnA: Aflv_0491.
O-Succinyl-L-homoserine + Hydrogen sulfide => Succinate + L-Homocysteine. O-Succinyl-L-homoserine + Hydrogen sulfide <=> L-Homocysteine + Succinate (R01288, EC 2.5.1.48). Catalysed by cystathionine gamma-synthase: Aflv_2067.
L-Homocysteine => Hydrogen sulfide. L-Homocysteine + H2O <=> Hydrogen sulfide + Ammonia + 2-Oxobutanoate (R01283, EC 4.4.1.2). Catalysed by cystathionine gamma-lyase / homocysteine desulfhydrase: Aflv_0761.
Hydrogen sulfide => Polysulfide. n Hydrogen sulfide + n Quinone <=> Polysulfide + n Hydroquinone (R10152, EC 1.8.5.4). Catalysed by sulfide:quinone oxidoreductase: Aflv_0282.
L-Homoserine => O-Succinyl-L-homoserine. Succinyl-CoA + L-Homoserine <=> CoA + O-Succinyl-L-homoserine (R01777, EC 2.3.1.46). Catalysed by homoserine O-succinyltransferase/O-acetyltransferase: metA (Aflv_1464).

This pathway is Sulfur metabolism - Anoxybacillus flavithermus.
KEGG pathway afl00920
Class: Metabolism > Energy metabolism

Sulfur is an essential element for life and the metabolism of organic sulfur compounds plays an important role in the global sulfur cycle. Sulfur occurs in various oxidation states ranging from +6 in sulfate to -2 in sulfide (H2S). Sulfate reduction can occur in both an energy consuming assimilatory pathway and an energy producing dissimilatory pathway. The assimilatory pathway, which is found in a wide range of organisms, produces reduced sulfur compounds for the biosynthesis of S-containing amino acids and does not lead to direct excretion of sulfide. In the dissimilatory pathway, which is restricted to obligatory anaerobic bacterial and archaeal lineages, sulfate (or sulfur) is the terminal electron acceptor of the respiratory chain producing large quantities of inorganic sulfide. Both pathways start from the activation of sulfate by reaction with ATP to form adenylyl sulfate (APS). In the assimilatory pathway APS is converted to 3'-phosphoadenylyl sulfate (PAPS) and then reduced to sulfite, and sulfite is further reduced to sulfide by the assimilatory sulfite reductase. In the dissimilatory pathway APS is directly reduced to sulfite, and sulfite is further reduced to sulfide by the dissimilatory sulfite reductase. The capacity for oxidation of sulfur is quite widespread among bacteria and archaea, comprising phototrophs and chemolithoautotrophs. The SOX (sulfur-oxidation) system is a well-known sulfur oxidation pathway and is found in both photosynthetic and non-photosynthetic sulfur-oxidizing bacteria. Green sulfur bacteria and purple sulfur bacteria carry out anoxygenic photosynthesis with reduced sulfur compounds such as sulfide and elemental sulfur, as well as thiosulfate (in some species with the SOX system), as the electron donor for photoautotrophic growth. In some chemolithoautotrophic sulfur oxidizers (such as Thiobacillus denitrificans), it has been suggested that dissimilatory sulfur reduction enzymes operate in the reverse direction, forming a sulfur oxidation pathway from sulfite to APS and then to sulfate.

## Modules complete in this genome
Cysteine biosynthesis, serine => cysteine (M00021)
Assimilatory sulfate reduction, sulfate => H2S (M00176)
